Organism: Phyllobacterium myrsinacearum. Proteins placed by automatic annotation (unreviewed entries).

Sub-pathway: malonyl-CoA from acetyl-CoA
Step 1 of 1: biotin carboxylase (EC 6.3.4.14). Genes: FHW16_004452 (A0A839EWE7)
  N(6)-biotinyl-L-lysyl-[protein] + hydrogencarbonate + ATP = N(6)-carboxybiotinyl-L-lysyl-[protein] + ADP + phosphate + H(+) [RHEA:13501]
Step 1 of 1: acetyl-CoA carboxytransferase (EC 2.1.3.15). Genes: accD (C5750_11875, A0A2S9JJ14), accA (C5750_14155, A0A2S9JK85), accD (FHW16_001496, A0A839EJX9), accA (FHW16_005285, A0A839EVK1)
  N(6)-carboxybiotinyl-L-lysyl-[protein] + acetyl-CoA = N(6)-biotinyl-L-lysyl-[protein] + malonyl-CoA [RHEA:54728]

Pathway: malonyl-CoA biosynthesis (lipid metabolism) in Phyllobacterium myrsinacearum.
